One subsystem of EMBL GEMs Maritalea myrionectae DSM 19524, a genome-scale metabolic model of Maritalea myrionectae DSM 19524: 31 reactions and 33 genes.
The model file names no subsystems; reactions are grouped by the subsystem or pathway that their identifiers have in BiGG, VMH, KEGG or MetaCyc, so a group may be only a fragment of its pathway.

- N2-Acetyl-L-ornithine + H2O -> Acetate + Ornithine in the cytosol. Acetylornithine deacetylase (EC 3.5.1.16), encoded by WP_027835537.1.
- Carbamoyl phosphate + Ornithine <-> L-Citrulline + H+ + Phosphate in the cytosol. Ornithine carbamoyltransferase (EC 2.1.3.3), encoded by WP_027833873.1.
- L-Aspartate + ATP + L-Citrulline -> AMP + N(omega)-(L-Arginino)succinate + H+ + Diphosphate in the cytosol. Argininosuccinate synthase (EC 6.3.4.5), encoded by WP_027835876.1.
- N(omega)-(L-Arginino)succinate <-> L-Arginine + Fumarate in the cytosol. Argininosuccinate lyase (EC 4.3.2.1), encoded by WP_027834084.1 or WP_027836003.1.
- L-Arginine + H+ -> Agmatine + CO2 in the cytosol. Arginine decarboxylase (EC 4.1.1.19), encoded by WP_027834203.1.
- Agmatine + H2O -> Putrescine + Urea in the cytosol. Agmatinase (EC 3.5.3.11), encoded by WP_027834207.1.
- 2-Oxoglutarate + Putrescine -> 4-Aminobutanal + L-Glutamate in the cytosol. Putrescine Transaminase (EC 2.6.1.82), no gene assigned.
- 4-Aminobutanal + H2O + Nicotinamide adenine dinucleotide -> 4-Aminobutanoate + 2 H+ + Nicotinamide adenine dinucleotide - reduced in the cytosol. Aminobutyraldehyde dehydrogenase (EC 1.2.1.3), encoded by WP_027833967.1.
- 4-Aminobutanoate + 2-Oxoglutarate -> L-Glutamate + Succinic semialdehyde in the cytosol. 4-aminobutyrate transaminase (EC 2.6.1.19), encoded by WP_027836170.1.
- Acetyl-CoA + L-Glutamate -> N-Acetyl-L-glutamate + Coenzyme A + H+ in the cytosol. N-acetylglutamate synthase (EC 2.3.1.1), encoded by WP_027836075.1.
- N-Acetyl-L-glutamate + ATP -> N-Acetyl-L-glutamyl 5-phosphate + ADP in the cytosol. Acetylglutamate kinase (EC 2.7.2.8), encoded by WP_036221329.1.
- N-Acetyl-L-glutamate 5-semialdehyde + Nicotinamide adenine dinucleotide phosphate + Phosphate <-> N-Acetyl-L-glutamyl 5-phosphate + H+ + Nicotinamide adenine dinucleotide phosphate - reduced in the cytosol. N-acetyl-g-glutamyl-phosphate reductase (EC 1.2.1.38), no gene assigned.
- N2-Acetyl-L-ornithine + 2-Oxoglutarate <-> N-Acetyl-L-glutamate 5-semialdehyde + L-Glutamate in the cytosol. Acetylornithine transaminase (EC 2.6.1.11), encoded by WP_027833874.1.
- N-Acetyl-L-glutamate 5-semialdehyde + H2O -> Acetate + L-Glutamate 5-semialdehyde in the cytosol. N-acetylornithine deacetylase, encoded by WP_027835537.1.
- L-Glutamate 5-semialdehyde -> 1-Pyrroline-5-carboxylate + H+ + H2O in the cytosol. L-glutamate 5-semialdehyde dehydratase (spontaneous), spontaneous (no gene).
- 1-Pyrroline-5-carboxylate + 2 H2O + Nicotinamide adenine dinucleotide -> L-Glutamate + H+ + Nicotinamide adenine dinucleotide - reduced in the cytosol. 1-pyrroline-5-carboxylate dehydrogenase (EC 1.5.1.12), encoded by WP_036223093.1.
- ATP + L-Glutamate -> ADP + L-Glutamate 5-phosphate in the cytosol. Glutamate 5-kinase (EC 2.7.2.11), encoded by WP_027833912.1.
- L-Glutamate 5-phosphate + H+ + Nicotinamide adenine dinucleotide phosphate - reduced -> L-Glutamate 5-semialdehyde + Nicotinamide adenine dinucleotide phosphate + Phosphate in the cytosol. Glutamate-5-semialdehyde dehydrogenase (EC 1.2.1.41), encoded by WP_027833913.1.
- L-Glutamate + 2-keto-4-methylthiobutyrate -> 2-Oxoglutarate + L-Methionine in the cytosol. 2-keto-4-methylthiobutyrate transamination (EC 2.6.1.5, 2.6.1.57), encoded by WP_027834721.1.
- 1-Pyrroline-5-carboxylate + 2 H+ + Nicotinamide adenine dinucleotide phosphate - reduced -> Nicotinamide adenine dinucleotide phosphate + L-Proline in the cytosol. Pyrroline-5-carboxylate reductase (EC 1.5.1.2), encoded by WP_027834574.1 or WP_027835057.1.
- Flavin adenine dinucleotide oxidized + L-Proline -> 1-Pyrroline-5-carboxylate + Flavin adenine dinucleotide reduced + H+ in the cytosol. Proline dehydrogenase (EC 1.5.99.8), encoded by WP_036223093.1.
- 1-Pyrroline-5-carboxylate + 2 H+ + Nicotinamide adenine dinucleotide - reduced -> Nicotinamide adenine dinucleotide + L-Proline in the cytosol. Pyrroline-5-carboxylate reductase(nadh) (EC 1.5.99.8), encoded by WP_027835057.1.
- H2O + Nicotinamide adenine dinucleotide + Succinic semialdehyde -> 2 H+ + Nicotinamide adenine dinucleotide - reduced + Succinate in the cytosol. Succinate-semialdehyde dehydrogenase (NAD) (EC 1.2.1.24), encoded by WP_027834758.1 or WP_036220868.1.
- H2O + Nicotinamide adenine dinucleotide phosphate + Succinic semialdehyde -> 2 H+ + Nicotinamide adenine dinucleotide phosphate - reduced + Succinate in the cytosol. Succinate-semialdehyde dehydrogenase (NADP) (EC 1.2.1.79), encoded by WP_027834758.1 or WP_027834823.1 or WP_027835413.1 or WP_036220868.1 or WP_036222936.1.
- Ornithine -> Ammonium + L-Proline in the cytosol. Ornithine cyclodeaminase (EC 4.3.1.12), encoded by WP_027833945.1 or WP_027834280.1 or WP_027835533.1.
- H2O + L-Prolinylglycine -> Glycine + L-Proline in the cytosol. Aminopeptidase (pro-gly), encoded by WP_027833374.1 or WP_027833501.1 or WP_084633962.1.
- 2 ATP + L-Glutamine + H2O + Bicarbonate -> 2 ADP + Carbamoyl phosphate + L-Glutamate + 2 H+ + Phosphate in the cytosol. Carbamoyl-phosphate synthase (glutamine-hydrolysing) (EC 6.3.5.5), encoded by WP_027834519.1 or WP_027834535.1 or (WP_027834519.1 and WP_027834535.1).
- 5-Methylthio-D-ribose + ATP -> ADP + H+ + 5-Methylthio-5-deoxy-D-ribose 1-phosphate in the cytosol. 5-methylthioribose kinase (EC 2.7.1.100), encoded by WP_027834075.1.
- 5-Methylthio-5-deoxy-D-ribose 1-phosphate <-> 5-Methylthio-5-deoxy-D-ribulose 1-phosphate in the cytosol. 5-methylthioribose-1-phosphate isomerase (EC 5.3.1.23), encoded by WP_027834075.1 or WP_027834076.1.
- 5-Methylthio-5-deoxy-D-ribulose 1-phosphate -> H2O + 2,3-diketo-5-methylthio-1-phosphopentane in the cytosol. 5-Methylthio-5-deoxy-D-ribulose 1-phosphate dehydratase (EC 4.2.1.109), no gene assigned.
- 3 H2O + 2,3-diketo-5-methylthio-1-phosphopentane -> Formate + 6 H+ + Phosphate + 2-keto-4-methylthiobutyrate in the cytosol. 2 3 diketo 5 methylthio 1 phosphopentane degradation reaction, no gene assigned.

Subsystem: Arginine and proline metabolism